Transport, Inner Membrane in Corynebacterium diphtheriae NCTC11397
Subsystem of EMBL GEMs Corynebacterium diphtheriae NCTC11397, a genome-scale metabolic model of Corynebacterium diphtheriae NCTC11397. It holds 106 reactions and 46 genes.
The model file names no subsystems; reactions are grouped by the subsystem or pathway that their identifiers have in BiGG, VMH, KEGG or MetaCyc, so a group may be only a fragment of its pathway.

1. 1,2 diacylglycerol transport via flipping (periplasm to cytoplasm, n-C12:0) (12DGR120tipp)
   1,2-Diacyl-sn-glycerol (didodecanoyl, n-C12:0) [periplasm] => 1,2-Diacyl-sn-glycerol (didodecanoyl, n-C12:0) [cytosol]

2. 1,2 diacylglycerol transport via flipping (periplasm to cytoplasm, n-C14:0) (12DGR140tipp)
   1,2-Diacyl-sn-glycerol (ditetradecanoyl, n-C14:0) [periplasm] => 1,2-Diacyl-sn-glycerol (ditetradecanoyl, n-C14:0) [cytosol]

3. 1,2 diacylglycerol transport via flipping (periplasm to cytoplasm, n-C14:1) (12DGR141tipp)
   1,2-Diacyl-sn-glycerol (ditetradec-7-enoyl, n-C14:1) [periplasm] => 1,2-Diacyl-sn-glycerol (ditetradec-7-enoyl, n-C14:1) [cytosol]

4. 1,2 diacylglycerol transport via flipping (periplasm to cytoplasm, n-C16:1) (12DGR161tipp)
   1,2-Diacyl-sn-glycerol (dihexadec-9-enoyl, n-C16:1) [periplasm] => 1,2-Diacyl-sn-glycerol (dihexadec-9-enoyl, n-C16:1) [cytosol]

5. 1,2 diacylglycerol transport via flipping (periplasm to cytoplasm, n-C18:0) (12DGR180tipp)
   1,2-Diacyl-sn-glycerol (dioctadecanoyl, n-C18:0) [periplasm] => 1,2-Diacyl-sn-glycerol (dioctadecanoyl, n-C18:0) [cytosol]

6. 2-Acyl-sn-glycero-3-phosphoethanolamine (n-C12:0) transporter via facilitated diffusion (periplasm) (2AGPE120tipp)
   2-Acyl-sn-glycero-3-phosphoethanolamine (n-C12:0) [periplasm] => 2-Acyl-sn-glycero-3-phosphoethanolamine (n-C12:0) [cytosol]

7. 2-Acyl-sn-glycero-3-phosphoethanolamine (n-C14:0) transporter via facilitated diffusion (periplasm) (2AGPE140tipp)
   2-Acyl-sn-glycero-3-phosphoethanolamine (n-C14:0) [periplasm] => 2-Acyl-sn-glycero-3-phosphoethanolamine (n-C14:0) [cytosol]

8. 2-Acyl-sn-glycero-3-phosphoethanolamine (n-C14:1) transporter via facilitated diffusion (periplasm) (2AGPE141tipp)
   2-Acyl-sn-glycero-3-phosphoethanolamine (n-C14:1) [periplasm] => 2-Acyl-sn-glycero-3-phosphoethanolamine (n-C14:1) [cytosol]

9. 2-Acyl-sn-glycero-3-phosphoethanolamine (n-C16:0) transporter via facilitated diffusion (periplasm) (2AGPE160tipp)
   2-Acyl-sn-glycero-3-phosphoethanolamine (n-C16:0) [periplasm] => 2-Acyl-sn-glycero-3-phosphoethanolamine (n-C16:0) [cytosol]

10. 2-Acyl-sn-glycero-3-phosphoethanolamine (n-C16:1) transporter via facilitated diffusion (periplasm) (2AGPE161tipp)
   2-Acyl-sn-glycero-3-phosphoethanolamine (n-C16:1) [periplasm] => 2-Acyl-sn-glycero-3-phosphoethanolamine (n-C16:1) [cytosol]

11. 2-Acyl-sn-glycero-3-phosphoethanolamine (n-C18:0) transporter via facilitated diffusion (periplasm) (2AGPE180tipp)
   2-Acyl-sn-glycero-3-phosphoethanolamine (n-C18:0) [periplasm] => 2-Acyl-sn-glycero-3-phosphoethanolamine (n-C18:0) [cytosol]

12. 2-Acyl-sn-glycero-3-phosphoethanolamine (n-C18:1) transporter via facilitated diffusion (periplasm) (2AGPE181tipp)
   2-Acyl-sn-glycero-3-phosphoethanolamine (n-C18:1) [periplasm] => 2-Acyl-sn-glycero-3-phosphoethanolamine (n-C18:1) [cytosol]

13. 2-Acyl-sn-glycero-3-phosphoglycerol (n-C14:1) transporter via facilitated diffusion (periplasm) (2AGPG141tipp)
   2-Acyl-sn-glycero-3-phosphoglycerol (n-C14:1) [periplasm] => 2-Acyl-sn-glycero-3-phosphoglycerol (n-C14:1) [cytosol]

14. 2-Acyl-sn-glycero-3-phosphoglycerol (n-C16:0) transporter via facilitated diffusion (periplasm) (2AGPG160tipp)
   2-Acyl-sn-glycero-3-phosphoglycerol (n-C16:0) [periplasm] => 2-Acyl-sn-glycero-3-phosphoglycerol (n-C16:0) [cytosol]

15. 2-Acyl-sn-glycero-3-phosphoglycerol (n-C16:1) transporter via facilitated diffusion (periplasm) (2AGPG161tipp)
   2-Acyl-sn-glycero-3-phosphoglycerol (n-C16:1) [periplasm] => 2-Acyl-sn-glycero-3-phosphoglycerol (n-C16:1) [cytosol]

16. 2-Acyl-sn-glycero-3-phosphoglycerol (n-C18:0) transporter via facilitated diffusion (periplasm) (2AGPG180tipp)
   2-Acyl-sn-glycero-3-phosphoglycerol (n-C18:0) [periplasm] => 2-Acyl-sn-glycero-3-phosphoglycerol (n-C18:0) [cytosol]

17. 2-Acyl-sn-glycero-3-phosphoglycerol (n-C18:1) transporter via facilitated diffusion (periplasm) (2AGPG181tipp)
   2-Acyl-sn-glycero-3-phosphoglycerol (n-C18:1) [periplasm] => 2-Acyl-sn-glycero-3-phosphoglycerol (n-C18:1) [cytosol]

18. 5-Dehydro-D-gluconate transport via proton symport, reversible (periplasm) (5DGLCNt2rpp)
   5-Dehydro-D-gluconate [periplasm] + H+ [periplasm] <=> 5-Dehydro-D-gluconate [cytosol] + H+ [cytosol]
   Genes: AT687_RS00840

19. 4-aminobutyrate transport in via proton symport (periplasm) (ABUTt2pp)
   4-Aminobutanoate [periplasm] + H+ [periplasm] => 4-Aminobutanoate [cytosol] + H+ [cytosol]
   Genes: AT687_RS04295

20. Acetate reversible transport via proton symport (periplasm) (ACt2rpp)
   Acetate [periplasm] + H+ [periplasm] <=> Acetate [cytosol] + H+ [cytosol]

21. Na+/Acetate symport (periplasm) (ACt4pp)
   Acetate [periplasm] + Sodium [periplasm] <=> Acetate [cytosol] + Sodium [cytosol]
   Genes: AT687_RS03490

22. D-alanyl-D-alanine (DalaDala) transport via ABC system (periplasm) (ALAALAabcpp)
   ATP [cytosol] + H2O [cytosol] + D-Alanyl-D-alanine [periplasm] => ADP [cytosol] + D-Alanyl-D-alanine [cytosol] + H+ [cytosol] + Phosphate [cytosol]
   Genes: (AT687_RS04185 and AT687_RS08470 and AT687_RS02175 and AT687_RS02180 and AT687_RS02190) or (AT687_RS02185 and AT687_RS01225 and AT687_RS10330 and AT687_RS10545 and WP_041740581.1)

23. Aspartate transport via proton symport (2 H) (periplasm) (ASPt2_2pp)
   L-Aspartate [periplasm] + 2 H+ [periplasm] => L-Aspartate [cytosol] + 2 H+ [cytosol]
   Genes: AT687_RS11430

24. L-asparate transport via proton symport (3 H) (periplasm) (ASPt2_3pp)
   L-Aspartate [periplasm] + 3 H+ [periplasm] => L-Aspartate [cytosol] + 3 H+ [cytosol]
   Genes: AT687_RS06075 or AT687_RS05790

25. L-aspartate transport in via proton symport (periplasm) (ASPt2pp)
   L-Aspartate [periplasm] + H+ [periplasm] => L-Aspartate [cytosol] + H+ [cytosol]
   Genes: AT687_RS09660

26. L-Cysteinylglycine (Cys-Gly) transport via ABC system (periplasm) (CGLYabcpp)
   ATP [cytosol] + H2O [cytosol] + Cys-Gly [periplasm] => ADP [cytosol] + Cys-Gly [cytosol] + H+ [cytosol] + Phosphate [cytosol]
   Genes: AT687_RS04185 and AT687_RS08470 and AT687_RS02175 and AT687_RS02180 and AT687_RS02190

27. Choline transport via proton symport (periplasm) (CHLt2pp)
   Choline [periplasm] + H+ [periplasm] => Choline [cytosol] + H+ [cytosol]
   Genes: betT

28. D-alanine transport in via proton symport (periplasm) (DALAt2pp)
   D-Alanine [periplasm] + H+ [periplasm] => D-Alanine [cytosol] + H+ [cytosol]

29. D-lactate transport via proton symport (periplasm) (D_LACt2pp)
   H+ [periplasm] + D-Lactate [periplasm] <=> H+ [cytosol] + D-Lactate [cytosol]
   Genes: AT687_RS00070

30. Fructose-6-phosphate transport via phosphate antiport (periplasm) (F6Pt6_2pp)
   2 Phosphate [cytosol] + D-Fructose 6-phosphate [periplasm] => D-Fructose 6-phosphate [cytosol] + 2 Phosphate [periplasm]
   Genes: uhpT

31. Iron (III) transport via ABC system (GTP) (periplasm) (FE3Gabcpp)
   GTP [cytosol] + H2O [cytosol] + Fe3+ [periplasm] => Fe3+ [cytosol] + GDP [cytosol] + H+ [cytosol] + Phosphate [cytosol]
   Genes: era

32. Enterochelin transport2 via ABC system periplasm (FEENTER2tpp)
   ATP [cytosol] + Enterochelin [cytosol] + H2O [cytosol] => ADP [cytosol] + H+ [cytosol] + Phosphate [cytosol] + Enterochelin [periplasm]
   Genes: AT687_RS04405

33. Fumarate transport via proton symport (2 H) (periplasm) (FUMt2_2pp)
   Fumarate [periplasm] + 2 H+ [periplasm] => Fumarate [cytosol] + 2 H+ [cytosol]
   Genes: AT687_RS11430

34. Succinate:fumarate antiporter (periplasm) (SUCFUMtpp)
   Succinate [cytosol] + Fumarate [periplasm] <=> Fumarate [cytosol] + Succinate [periplasm]
   Genes: AT687_RS06075 or dcuC or AT687_RS05790

35. Succinate transport via proton symport (2 H) (periplasm) (SUCCt2_2pp)
   2 H+ [periplasm] + Succinate [periplasm] => 2 H+ [cytosol] + Succinate [cytosol]
   Genes: AT687_RS11430

36. Succintate transport via proton symport (3 H) (periplasm) (SUCCt2_3pp)
   3 H+ [periplasm] + Succinate [periplasm] => 3 H+ [cytosol] + Succinate [cytosol]
   Genes: AT687_RS06075 or AT687_RS05790

37. Fumarate transport via proton symport (3 H) (periplasm) (FUMt2_3pp)
   Fumarate [periplasm] + 3 H+ [periplasm] => Fumarate [cytosol] + 3 H+ [cytosol]
   Genes: AT687_RS06075 or dcuC or AT687_RS05790

38. Sn-glycerol-3-phosphoethanolamine transport via ABC system (periplasm) (G3PEabcpp)
   ATP [cytosol] + H2O [cytosol] + Sn-Glycero-3-phosphoethanolamine [periplasm] => ADP [cytosol] + Sn-Glycero-3-phosphoethanolamine [cytosol] + H+ [cytosol] + Phosphate [cytosol]

39. Glucose-6-phosphate transport via phosphate antiport (periplasm) (G6Pt6_2pp)
   2 Phosphate [cytosol] + D-Glucose 6-phosphate [periplasm] => D-Glucose 6-phosphate [cytosol] + 2 Phosphate [periplasm]
   Genes: uhpT

40. D-Glucosamine 6-phosphate transport via phosphate antiport (periplasm) (GAM6Pt6_2pp)
   2 Phosphate [cytosol] + D-Glucosamine 6-phosphate [periplasm] => D-Glucosamine 6-phosphate [cytosol] + 2 Phosphate [periplasm]
   Genes: uhpT

41. D-gluconate transport via proton symport, reversible (periplasm) (GLCNt2rpp)
   D-Gluconate [periplasm] + H+ [periplasm] <=> D-Gluconate [cytosol] + H+ [cytosol]
   Genes: AT687_RS00840

42. L-glutamine transport via ABC system (periplasm) (GLNabcpp), EC 3.6.3.21
   ATP [cytosol] + H2O [cytosol] + L-Glutamine [periplasm] => ADP [cytosol] + L-Glutamine [cytosol] + H+ [cytosol] + Phosphate [cytosol]
   Genes: AT687_RS05135 and AT687_RS05140

43. L-glutamate transport via proton symport, reversible (periplasm) (GLUt2rpp)
   L-Glutamate [periplasm] + H+ [periplasm] <=> L-Glutamate [cytosol] + H+ [cytosol]
   Genes: AT687_RS09660

44. Glycerol-3-phosphate : phosphate antiporter (periplasm) (GLYC3Pt6pp)
   Phosphate [cytosol] + Glycerol 3-phosphate [periplasm] => Glycerol 3-phosphate [cytosol] + Phosphate [periplasm]
   Genes: AT687_RS01020

45. Glycolate transport via proton symport, reversible (periplasm) (GLYCLTt2rpp)
   Glycolate [periplasm] + H+ [periplasm] <=> Glycolate [cytosol] + H+ [cytosol]
   Genes: AT687_RS00070

46. Glycolate transport via sodium symport (periplasm) (GLYCLTt4pp)
   Glycolate [periplasm] + Sodium [periplasm] => Glycolate [cytosol] + Sodium [cytosol]
   Genes: AT687_RS03490

47. Glycerol transport via channel (periplasm) (GLYCtpp)
   Glycerol [cytosol] <=> Glycerol [periplasm]
   Genes: none (spontaneous)

48. H2O transport via diffusion (periplasm) (H2Otpp)
   H2O [periplasm] <=> H2O [cytosol]
   Genes: none (spontaneous)

49. L-histidine transport via ABC system (periplasm) (HISabcpp), EC 3.6.3.21
   ATP [cytosol] + H2O [cytosol] + L-Histidine [periplasm] => ADP [cytosol] + H+ [cytosol] + L-Histidine [cytosol] + Phosphate [cytosol]
   Genes: AT687_RS05135 and AT687_RS05140

50. L-idonate transport via proton symport, reversible (periplasm) (IDONt2rpp), EC 3.6.3
   H+ [periplasm] + L-Idonate [periplasm] <=> H+ [cytosol] + L-Idonate [cytosol]
   Genes: AT687_RS00840

51. Na+/myo-inositol symporter (periplasm) (INOSTt4pp)
   Myo-Inositol [periplasm] + Sodium [periplasm] => Myo-Inositol [cytosol] + Sodium [cytosol]
   Genes: AT687_RS04455

52. L-lactate reversible transport via proton symport (periplasm) (L_LACt2rpp)
   H+ [periplasm] + L-Lactate [periplasm] <=> H+ [cytosol] + L-Lactate [cytosol]
   Genes: AT687_RS00070

53. Malate transport via proton symport (2 H) (periplasm) (MALt2_2pp)
   2 H+ [periplasm] + L-Malate [periplasm] => 2 H+ [cytosol] + L-Malate [cytosol]
   Genes: AT687_RS11430

54. Malate transport via proton symport (3 H) (periplasm) (MALt2_3pp)
   3 H+ [periplasm] + L-Malate [periplasm] => 3 H+ [cytosol] + L-Malate [cytosol]
   Genes: AT687_RS06075 or AT687_RS05790

55. Mannose-6-phosphate transport via phosphate antiport (periplasm) (MAN6Pt6_2pp)
   2 Phosphate [cytosol] + D-Mannose 6-phosphate [periplasm] => D-Mannose 6-phosphate [cytosol] + 2 Phosphate [periplasm]
   Genes: uhpT

56. Nitrate transport in via proton symport (periplasm) (NO3t2pp)
   H+ [periplasm] + Nitrate [periplasm] => H+ [cytosol] + Nitrate [cytosol]
   Genes: AT687_RS02065

57. Phosphatidate transport via ABC system (n-C12:0, periplasm) (PA120abcpp)
   ATP [cytosol] + H2O [cytosol] + 1,2-didodecanoyl-sn-glycerol 3-phosphate [cytosol] => ADP [cytosol] + H+ [cytosol] + Phosphate [cytosol] + 1,2-didodecanoyl-sn-glycerol 3-phosphate [periplasm]
   Genes: AT687_RS08435 or AT687_RS10525

58. Phosphatidate transport via ABC system (n-C14:0, periplasm) (PA140abcpp)
   ATP [cytosol] + H2O [cytosol] + 1,2-ditetradecanoyl-sn-glycerol 3-phosphate [cytosol] => ADP [cytosol] + H+ [cytosol] + Phosphate [cytosol] + 1,2-ditetradecanoyl-sn-glycerol 3-phosphate [periplasm]
   Genes: AT687_RS08435 or AT687_RS10525

59. Phosphatidate transport via ABC system (n-C14:1, periplasm) (PA141abcpp)
   ATP [cytosol] + H2O [cytosol] + 1,2-ditetradec-7-enoyl-sn-glycerol 3-phosphate [cytosol] => ADP [cytosol] + H+ [cytosol] + Phosphate [cytosol] + 1,2-ditetradec-7-enoyl-sn-glycerol 3-phosphate [periplasm]
   Genes: AT687_RS08435 or AT687_RS10525

60. Phosphatidate transport via ABC system (n-C16:0, periplasm) (PA160abcpp)
   ATP [cytosol] + H2O [cytosol] + 1,2-dihexadecanoyl-sn-glycerol 3-phosphate [cytosol] => ADP [cytosol] + H+ [cytosol] + Phosphate [cytosol] + 1,2-dihexadecanoyl-sn-glycerol 3-phosphate [periplasm]
   Genes: AT687_RS08435 or AT687_RS10525

61. Phosphatidate transport via ABC system (n-C16:1, periplasm) (PA161abcpp)
   ATP [cytosol] + H2O [cytosol] + 1,2-dihexadec-9-enoyl-sn-glycerol 3-phosphate [cytosol] => ADP [cytosol] + H+ [cytosol] + Phosphate [cytosol] + 1,2-dihexadec-9-enoyl-sn-glycerol 3-phosphate [periplasm]
   Genes: AT687_RS08435 or AT687_RS10525

62. Phosphatidate transport via ABC system (n-C18:0, periplasm) (PA180abcpp)
   ATP [cytosol] + H2O [cytosol] + 1,2-dioctadecanoyl-sn-glycerol 3-phosphate [cytosol] => ADP [cytosol] + H+ [cytosol] + Phosphate [cytosol] + 1,2-dioctadecanoyl-sn-glycerol 3-phosphate [periplasm]
   Genes: AT687_RS08435 or AT687_RS10525

63. Phosphatidylethanolamine transport via ABC system (n-C12:0, periplasm) (PE120abcpp)
   ATP [cytosol] + H2O [cytosol] + Phosphatidylethanolamine (didodecanoyl, n-C12:0) [cytosol] => ADP [cytosol] + H+ [cytosol] + Phosphate [cytosol] + Phosphatidylethanolamine (didodecanoyl, n-C12:0) [periplasm]
   Genes: AT687_RS08435 or AT687_RS10525

64. Phosphatidylethanolamine transport via ABC system (n-C14:0, periplasm) (PE140abcpp)
   ATP [cytosol] + H2O [cytosol] + Phosphatidylethanolamine (ditetradecanoyl, n-C14:0) [cytosol] => ADP [cytosol] + H+ [cytosol] + Phosphate [cytosol] + Phosphatidylethanolamine (ditetradecanoyl, n-C14:0) [periplasm]
   Genes: AT687_RS08435 or AT687_RS10525

65. Phosphatidylethanolamine transport via ABC system (n-C14:1, periplasm) (PE141abcpp)
   ATP [cytosol] + H2O [cytosol] + Phosphatidylethanolamine (ditetradec-7-enoyl, n-C14:1) [cytosol] => ADP [cytosol] + H+ [cytosol] + Phosphate [cytosol] + Phosphatidylethanolamine (ditetradec-7-enoyl, n-C14:1) [periplasm]
   Genes: AT687_RS08435 or AT687_RS10525

66. Phosphatidylethanolamine transport via ABC system (n-C16:0, periplasm) (PE160abcpp)
   ATP [cytosol] + H2O [cytosol] + Phosphatidylethanolamine (dihexadecanoyl, n-C16:0) [cytosol] => ADP [cytosol] + H+ [cytosol] + Phosphate [cytosol] + Phosphatidylethanolamine (dihexadecanoyl, n-C16:0) [periplasm]
   Genes: AT687_RS08435 or AT687_RS10525

67. Phosphatidylethanolamine transport via ABC system (n-C16:1, periplasm) (PE161abcpp)
   ATP [cytosol] + H2O [cytosol] + Phosphatidylethanolamine (dihexadec-9enoyl, n-C16:1) [cytosol] => ADP [cytosol] + H+ [cytosol] + Phosphate [cytosol] + Phosphatidylethanolamine (dihexadec-9enoyl, n-C16:1) [periplasm]
   Genes: AT687_RS08435 or AT687_RS10525

68. Phosphatidylethanolamine transport via ABC system (n-C18:0, periplasm) (PE180abcpp)
   ATP [cytosol] + H2O [cytosol] + Phosphatidylethanolamine (dioctadecanoyl, n-C18:0) [cytosol] => ADP [cytosol] + H+ [cytosol] + Phosphate [cytosol] + Phosphatidylethanolamine (dioctadecanoyl, n-C18:0) [periplasm]
   Genes: AT687_RS08435 or AT687_RS10525

69. Phosphatidylethanolamine transport via ABC system (n-C18:1, periplasm) (PE181abcpp)
   ATP [cytosol] + H2O [cytosol] + Phosphatidylethanolamine (dioctadec-11-enoyl, n-C18:1) [cytosol] => ADP [cytosol] + H+ [cytosol] + Phosphate [cytosol] + Phosphatidylethanolamine (dioctadec-11-enoyl, n-C18:1) [periplasm]
   Genes: AT687_RS08435 or AT687_RS10525

70. Phosphatidylglycerol transport via ABC system (n-C12:0, periplasm) (PG120abcpp)
   ATP [cytosol] + H2O [cytosol] + Phosphatidylglycerol (didodecanoyl, n-C12:0) [cytosol] => ADP [cytosol] + H+ [cytosol] + Phosphate [cytosol] + Phosphatidylglycerol (didodecanoyl, n-C12:0) [periplasm]
   Genes: AT687_RS08435 or AT687_RS10525

71. Phosphatidylglycerol transport via ABC system (n-C14:0, periplasm) (PG140abcpp)
   ATP [cytosol] + H2O [cytosol] + Phosphatidylglycerol (ditetradecanoyl, n-C14:0) [cytosol] => ADP [cytosol] + H+ [cytosol] + Phosphate [cytosol] + Phosphatidylglycerol (ditetradecanoyl, n-C14:0) [periplasm]
   Genes: AT687_RS08435 or AT687_RS10525

72. Phosphatidylglycerol transport via ABC system (n-C14:1, periplasm) (PG141abcpp)
   ATP [cytosol] + H2O [cytosol] + Phosphatidylglycerol (ditetradec-7-enoyl, n-C14:1) [cytosol] => ADP [cytosol] + H+ [cytosol] + Phosphate [cytosol] + Phosphatidylglycerol (ditetradec-7-enoyl, n-C14:1) [periplasm]
   Genes: AT687_RS08435 or AT687_RS10525

73. Phosphatidylglycerol transport via ABC system (n-C16:0, periplasm) (PG160abcpp)
   ATP [cytosol] + H2O [cytosol] + Phosphatidylglycerol (dihexadecanoyl, n-C16:0) [cytosol] => ADP [cytosol] + H+ [cytosol] + Phosphate [cytosol] + Phosphatidylglycerol (dihexadecanoyl, n-C16:0) [periplasm]
   Genes: AT687_RS08435 or AT687_RS10525

74. Phosphatidylglycerol transport via ABC system (n-C16:1, periplasm) (PG161abcpp)
   ATP [cytosol] + H2O [cytosol] + Phosphatidylglycerol (dihexadec-9-enoyl, n-C16:1) [cytosol] => ADP [cytosol] + H+ [cytosol] + Phosphate [cytosol] + Phosphatidylglycerol (dihexadec-9-enoyl, n-C16:1) [periplasm]
   Genes: AT687_RS08435 or AT687_RS10525

75. Phosphatidylglycerol transport via ABC system (n-C18:0, periplasm) (PG180abcpp)
   ATP [cytosol] + H2O [cytosol] + Phosphatidylglycerol (dioctadecanoyl, n-C18:0) [cytosol] => ADP [cytosol] + H+ [cytosol] + Phosphate [cytosol] + Phosphatidylglycerol (dioctadecanoyl, n-C18:0) [periplasm]
   Genes: AT687_RS08435 or AT687_RS10525

76. Phosphatidylglycerol transport via ABC system (n-C18:1, periplasm) (PG181abcpp)
   ATP [cytosol] + H2O [cytosol] + Phosphatidylglycerol (dioctadec-11-enoyl, n-C18:1) [cytosol] => ADP [cytosol] + H+ [cytosol] + Phosphate [cytosol] + Phosphatidylglycerol (dioctadec-11-enoyl, n-C18:1) [periplasm]
   Genes: AT687_RS08435 or AT687_RS10525

77. Phosphatidylglycerophosphate transport via ABC system (n-C12:0, periplasm) (PGP120abcpp)
   ATP [cytosol] + H2O [cytosol] + Phosphatidylglycerophosphate (didodecanoyl, n-C12:0) [cytosol] => ADP [cytosol] + H+ [cytosol] + Phosphate [cytosol] + Phosphatidylglycerophosphate (didodecanoyl, n-C12:0) [periplasm]
   Genes: AT687_RS08435 or AT687_RS10525

78. Phosphatidylglycerophosphate transport via ABC system (n-C14:0, periplasm) (PGP140abcpp)
   ATP [cytosol] + H2O [cytosol] + Phosphatidylglycerophosphate (ditetradecanoyl, n-C14:0) [cytosol] => ADP [cytosol] + H+ [cytosol] + Phosphate [cytosol] + Phosphatidylglycerophosphate (ditetradecanoyl, n-C14:0) [periplasm]
   Genes: AT687_RS08435 or AT687_RS10525

79. Phosphatidylglycerophosphate transport via ABC system (n-C16:0, periplasm) (PGP160abcpp)
   ATP [cytosol] + H2O [cytosol] + Phosphatidylglycerophosphate (dihexadecanoyl, n-C16:0) [cytosol] => ADP [cytosol] + H+ [cytosol] + Phosphate [cytosol] + Phosphatidylglycerophosphate (dihexadecanoyl, n-C16:0) [periplasm]
   Genes: AT687_RS08435 or AT687_RS10525

80. Protoheme transport via ABC system (periplasm) (PHEMEabcpp), EC 3.6.3.41
   ATP [cytosol] + H2O [cytosol] + Protoheme [cytosol] => ADP [cytosol] + H+ [cytosol] + Phosphate [cytosol] + Protoheme [periplasm]

81. Na+/Propionate symporter (periplasm) (PPAt4pp)
   Sodium [periplasm] + Propionate (n-C3:0) [periplasm] => Sodium [cytosol] + Propionate (n-C3:0) [cytosol]
   Genes: putP

82. L-Prolinylglycine (Pro-Gly) transport via ABC system (periplasm) (PROGLYabcpp)
   ATP [cytosol] + H2O [cytosol] + L-Prolinylglycine [periplasm] => ADP [cytosol] + H+ [cytosol] + Phosphate [cytosol] + L-Prolinylglycine [cytosol]
   Genes: AT687_RS04185 and AT687_RS08470 and AT687_RS02175 and AT687_RS02180 and AT687_RS02190

83. L-proline reversible transport via proton symport (periplasm) (PROt2rpp)
   H+ [periplasm] + L-Proline [periplasm] <=> H+ [cytosol] + L-Proline [cytosol]

84. Na+/Proline-L symporter (periplasm) (PROt4pp)
   Sodium [periplasm] + L-Proline [periplasm] => Sodium [cytosol] + L-Proline [cytosol]
   Genes: putP

85. Putrescine transport via ABC system (periplasm) (PTRCabcpp), EC 3.6.3.31
   ATP [cytosol] + H2O [cytosol] + Putrescine [periplasm] => ADP [cytosol] + H+ [cytosol] + Phosphate [cytosol] + Putrescine [cytosol]
   Genes: AT687_RS11405

86. D-ribose transport via ABC system (periplasm) (RIBabcpp), EC 3.6.3.17
   ATP [cytosol] + H2O [cytosol] + D-Ribose [periplasm] => ADP [cytosol] + H+ [cytosol] + Phosphate [cytosol] + D-Ribose [cytosol]
   Genes: AT687_RS00295

87. Salmochelin S4 transport via ABC system periplasm (SALCHS4abcpp)
   ATP [cytosol] + H2O [cytosol] + Salmochelin-S4 [cytosol] => ADP [cytosol] + H+ [cytosol] + Phosphate [cytosol] + Salmochelin-S4 [periplasm]
   Genes: AT687_RS04405

88. L-serine reversible transport via proton symport (periplasm) (SERt2rpp)
   H+ [periplasm] + L-Serine [periplasm] <=> H+ [cytosol] + L-Serine [cytosol]
   Genes: AT687_RS02005

89. D Tartrate facilitated transport periplasm (TARTRDtpp)
   D-tartrate [periplasm] <=> D-tartrate [cytosol]

90. D-tartrate transport via proton symport (3 H) (periplasm) (TARTt2_3pp)
   3 H+ [periplasm] + D-tartrate [periplasm] => 3 H+ [cytosol] + D-tartrate [cytosol]
   Genes: AT687_RS05790

91. Uracil transport in via proton symport (periplasm) (URAt2pp)
   H+ [periplasm] + Uracil [periplasm] => H+ [cytosol] + Uracil [cytosol]
   Genes: AT687_RS07030

92. L-arginine transport via ABC system (periplasm) (ARGabcpp), EC 3.6.3.21
   ATP [cytosol] + H2O [cytosol] + L-Arginine [periplasm] => ADP [cytosol] + L-Arginine [cytosol] + H+ [cytosol] + Phosphate [cytosol]
   Genes: AT687_RS05135 and AT687_RS05140

93. Arginine/ornithine antiporter (periplasm) (ARGORNt7pp)
   Ornithine [cytosol] + L-Arginine [periplasm] <=> L-Arginine [cytosol] + Ornithine [periplasm]
   Genes: AT687_RS03960

94. L-arginine transport out via proton antiport (cytoplasm to periplasm) (ARGt3pp)
   L-Arginine [cytosol] + H+ [periplasm] => H+ [cytosol] + L-Arginine [periplasm]
   Genes: AT687_RS04885

95. L-cysteine export via ABC system (cytoplasm to periplasm) (CYSabc2pp), EC 3.6.3.21
   ATP [cytosol] + L-Cysteine [cytosol] + H2O [cytosol] => ADP [cytosol] + H+ [cytosol] + Phosphate [cytosol] + L-Cysteine [periplasm]
   Genes: AT687_RS00080 and AT687_RS00085

96. L-cysteine uptake via ABC system (periplasm) (CYSabcpp), EC 3.6.3.21
   ATP [cytosol] + H2O [cytosol] + L-Cysteine [periplasm] => ADP [cytosol] + L-Cysteine [cytosol] + H+ [cytosol] + Phosphate [cytosol]

97. D-arabinose transport via proton symport (periplasm) (DARBt2rpp)
   H+ [periplasm] + D Arabinose [periplasm] => H+ [cytosol] + D Arabinose [cytosol]

98. D-arabinose transport via proton antiport (periplasm) (DARBt3ipp)
   H+ [periplasm] + D Arabinose [cytosol] => H+ [cytosol] + D Arabinose [periplasm]
   Genes: AT687_RS02745 or AT687_RS02870

99. Glutathione export via ABC system (cytoplasm to periplasm) (GTHRDabc2pp)
   ATP [cytosol] + Reduced glutathione [cytosol] + H2O [cytosol] => ADP [cytosol] + H+ [cytosol] + Phosphate [cytosol] + Reduced glutathione [periplasm]
   Genes: AT687_RS00080 and AT687_RS00085

100. Reduced glutathione via ABC system (periplasm) (GTHRDabcpp)
   ATP [cytosol] + H2O [cytosol] + Reduced glutathione [periplasm] => ADP [cytosol] + Reduced glutathione [cytosol] + H+ [cytosol] + Phosphate [cytosol]
   Genes: (AT687_RS08465 and AT687_RS08470 and AT687_RS08460 and AT687_RS04195) or (AT687_RS08470 and AT687_RS02185 and AT687_RS08460 and AT687_RS04195) or (AT687_RS08470 and AT687_RS02185 and AT687_RS04195 and AT687_RS10340)

101. Lactose transport via proton aniport (periplasm) (LCTSt3ipp)
   Lactose [cytosol] + H+ [periplasm] => H+ [cytosol] + Lactose [periplasm]
   Genes: AT687_RS02745

102. Lactose transport via proton symport (periplasm) (LCTStpp)
   H+ [periplasm] + Lactose [periplasm] <=> H+ [cytosol] + Lactose [cytosol]

103. L-lysine transport via ABC system (periplasm) (LYSabcpp), EC 3.6.3.21
   ATP [cytosol] + H2O [cytosol] + L-Lysine [periplasm] => ADP [cytosol] + H+ [cytosol] + L-Lysine [cytosol] + Phosphate [cytosol]
   Genes: AT687_RS05135 and AT687_RS05140

104. L-lysine transport out via proton antiport (cytoplasm to periplasm) (LYSt3pp)
   L-Lysine [cytosol] + H+ [periplasm] => H+ [cytosol] + L-Lysine [periplasm]
   Genes: AT687_RS04885

105. L-threonine efflux transport via proton antiport (periplasm) (THRt2pp)
   L-Threonine [cytosol] + H+ [periplasm] => H+ [cytosol] + L-Threonine [periplasm]
   Genes: AT687_RS08570

106. L-threonine reversible transport via proton symport (periplasm) (THRt2rpp)
   H+ [periplasm] + L-Threonine [periplasm] <=> H+ [cytosol] + L-Threonine [cytosol]